Organism: Tardibacter chloracetimidivorans JJ-A5, genome GCF_001890385.1 (Alphaproteobacteria); 6 of 7 orthologous groups of one pathway present.

- SsuD, Pyrimidine monooxygenase RutA (COG2141; EC 1.14.99.46): BSL82_RS01565 (WP_072595723.1, 326 aa), BSL82_RS04520 (WP_158010682.1, 308 aa), BSL82_RS04580 (WP_072596233.1, 335 aa), BSL82_RS10490 (WP_237267701.1, 386 aa), BSL82_RS10495 (WP_072597462.1, 372 aa), BSL82_RS10530 (WP_072597470.1, 362 aa), BSL82_RS10540 (WP_072597474.1, 398 aa), BSL82_RS10545 (WP_072597476.1, 289 aa), BSL82_RS10870 (WP_158010830.1, 366 aa), BSL82_RS14075 (WP_072597969.1, 375 aa), BSL82_RS15465 (WP_083579249.1, 437 aa), BSL82_RS18380 (WP_072598989.1, 315 aa)
  (1) uracil + FMNH2 + NADH + O2 = (Z)-3-ureidoacrylate + FMN + NAD(+) + H2O + H(+). (2) thymine + FMNH2 + NADH + O2 = (Z)-2-methylureidoacrylate + FMN + NAD(+) + H2O + H(+)
- PncA, Ureidoacrylate amidohydrolase (COG1335; EC 3.5.1.110): BSL82_RS08535 (WP_158010755.1, 222 aa), BSL82_RS16695 (WP_072598379.1, 203 aa)
  (1) (Z)-3-ureidoacrylate + H2O + H(+) = (Z)-3-aminoacrylate + NH4(+) + CO2. (2) (Z)-2-methylureidoacrylate + H2O + H(+) = (Z)-2-methylaminoacrylate + NH4(+) + CO2
- RidA, Enamine deaminase RidA (COG0251; EC 3.5.99.10): BSL82_RS05050 (WP_072596311.1, 115 aa), BSL82_RS07960 (WP_072596800.1, 127 aa)
  (1) 2-iminobutanoate + H2O = 2-oxobutanoate + NH4(+). (2) 2-iminopropanoate + H2O = pyruvate + NH4(+)
- NfnB, Malonic semialdehyde reductase (COG0778; EC 1.1.1.298): BSL82_RS00975 (WP_072595622.1, 195 aa), BSL82_RS06950 (WP_072596628.1, 196 aa), BSL82_RS08580 (WP_226998677.1, 247 aa), BSL82_RS10820 (WP_072597535.1, 227 aa), BSL82_RS15435 (WP_072598166.1, 235 aa)
  3-hydroxypropanoate + NADP(+) = 3-oxopropanoate + NADPH + H(+)
- YdfG, 3-hydroxy acid dehydrogenase (COG4221; 1.1.1.298;EC 1.1.1.381): BSL82_RS10880 (WP_072597547.1, 281 aa), BSL82_RS11825 (WP_072597702.1, 241 aa), BSL82_RS14310 (WP_072598011.1, 255 aa), BSL82_RS21505 (WP_083579181.1, 121 aa)
  3-hydroxypropanoate + NADP(+) = 3-oxopropanoate + NADPH + H(+); L-allo-threonine + NADP(+) = aminoacetone + CO2 + NADPH
- RutF, NADH-flavin reductase (COG1853; EC 1.5.1.42): BSL82_RS03285 (WP_083579014.1, 165 aa), BSL82_RS04515 (WP_226998620.1, 175 aa), BSL82_RS10505 (WP_083579326.1, 199 aa), BSL82_RS17440 (WP_072598497.1, 174 aa)
  FMNH2 + NAD(+) = FMN + NADH + 2 H(+)
Not found in this genome: UraA (COG2233)

Pathway or system: Pyrimidine degradation.
